One subsystem of Path2Models BMID000000141997, a genome-scale metabolic model of Cryptococcus neoformans var. neoformans serotype D (strain B-3501A): 6 reactions and 2 genes.
The model assigns no subsystems; reactions are grouped by the KEGG pathway of their KEGG reaction, so a group may be only a fragment of its pathway. Arrows are two-way because the pipeline did not curate directions.

reaction | equation | compartment | EC | gene rule | PMID
R07896 | FADH2 + OPC4-trans-2-enoyl-CoA <=> OPC4-CoA + FAD | intracellular | 1.3.3.6 | CNBG4450 | -
R07895 | CoA + OPC6-3-ketoacyl-CoA <=> acetyl-CoA(4-) + OPC4-CoA | intracellular | 2.3.1.16 | CNBA4520 | -
R07899 | CoA + OPC4-3-ketoacyl-CoA <=> acetyl-CoA(4-) + jasmonoyl-CoA | intracellular | 2.3.1.16 | CNBA4520 | -
R07891 | CoA + OPC8-3-ketoacyl-CoA <=> acetyl-CoA(4-) + OPC6-CoA | intracellular | 2.3.1.16 | CNBA4520 | -
R07892 | FADH2 + OPC6-trans-2-enoyl-CoA <=> OPC6-CoA + FAD | intracellular | 1.3.3.6 | CNBG4450 | -
R07888 | FADH2 + OPC8-trans-2-enoyl-CoA <=> OPC8-CoA + FAD | intracellular | 1.3.3.6 | CNBG4450 | -

Subsystem: alpha-Linolenic acid metabolism